Organism: Canis lupus familiaris

Receptors in cell-cell communication lists:
1. CDH11: listed by ConnectomeDB2025; inferred from the human pair; PMID 28740178
2. CDH5: listed by ConnectomeDB2025; inferred from the human pair; PMID 21841165
3. CLDN5: listed by ConnectomeDB2025; inferred from the human pair; PMID 21841165
4. ITGA5: listed by ConnectomeDB2025; inferred from the human pair; PMID 21841165
5. ITGB1: listed by ConnectomeDB2025; inferred from the human pair; PMID 20952587
6. ITGB5: listed by ConnectomeDB2025; inferred from the human pair; PMID 20952587
7. LEPR: listed by ConnectomeDB2025; inferred from the human pair; PMID 38147550
8. NRP2: listed by ConnectomeDB2025; inferred from the human pair; PMID 31545295
9. SDC1: listed by ConnectomeDB2025; inferred from the human pair; PMID 29017031
10. SDC2: listed by ConnectomeDB2025; inferred from the human pair; PMID 29017031
11. SDC3: listed by ConnectomeDB2025; inferred from the human pair; PMID 29017031
12. SDC4: listed by ConnectomeDB2025; inferred from the human pair; PMID 29017031

Ligand: ANGPTL4